A KEGG organism pathway
Organism: Aminobacterium sp. MB27-C1 (Prokaryotes > Bacteria > Synergistota > Aminobacterium)
Derived from the reference map by orthology, which does not show that the pathway is active here.

Interactions and regulation (reference wiring, genes placed by orthology):
Key: -> activation, -| inhibition, => induced expression, =| repressed expression, --- binding, -+- dissociation, ..> indirect effect, -/- lost interaction, ... state change.
RBH88_08310 [MMAB] -> Cob(II)alamin (binding/association)
Cobamide coenzyme --- meaB

Genes:
RBH88_08310: cob(I)yrinic acid a,c-diamide adenosyltransferase [K00798; EC 2.5.1.17]
meaB (RBH88_05630): methylmalonyl Co-A mutase-associated GTPase MeaB [K07588; EC 3.6.5.-]

The pathway described above: Cobalamin transport and metabolism - Aminobacterium sp. MB27-C1
KEGG pathway amiz04980
Class: Organismal Systems > Digestive system
